Cationic antimicrobial peptide (CAMP) resistance - Candidatus Koribacter versatilis
KEGG pathway aba01503
Organism: Candidatus Koribacter versatilis (Prokaryotes > Bacteria > Acidobacteriota > Korobacter)
Projected from a reference pathway through KEGG orthologs, so not all of it need apply to this organism.
Class: Human Diseases > Drug resistance: antimicrobial

Cationic antimicrobial peptides (CAMPs) play an important role in host defense against microbial infection and are key components of the innate immune response. These are found among all classes of life ranging from prokaryotes to humans. In addition to the natural peptides, thousands of synthetic variants have been produced. CAMPs weaken the integrity of the bacterial inner and outer membranes and subsequently kill bacterial cells. On the other hand, bacteria have developed a number of mechanisms against CAMPs. These resistance mechanisms include decreased affinity to CAMPs by substitution of anionic cell surface constituents with cationic molecules; biosynthesis and crosslinking of cell envelope components; external trapping mechanisms that bind or neutralize the CAMPs by direct secretion of proteins, or the release of CAMPs binding molecules from the host cell surface; membrane efflux pumps; and production of peptidases.

Interactions and regulation (reference wiring, genes placed by orthology)
- Acid345_4461 [cpxA]/Acid345_3845 [cpxA] activates Acid345_4460 [cpxR]/Acid345_3846 [cpxR]/Acid345_4562 [cpxR].
- Acid345_4460 [cpxR]/Acid345_3846 [cpxR]/Acid345_4562 [cpxR] induces expression of Acid345_1153 [amiABC]/Acid345_2507 [amiABC], Acid345_3298 [degP]/Acid345_1435 [degP]/Acid345_4524 [degP] and Acid345_2561 [PPIA]/Acid345_2580 [PPIA].
- Acid345_0235 [lpxA] activates KDO2-lipid A.

Genes
- Acid345_4461: histidine kinase [K07640; EC 2.7.13.3]
- Acid345_3845: periplasmic sensor signal transduction histidine kinase [K07640; EC 2.7.13.3]
- Acid345_4460: two component transcriptional regulator, winged helix family [K07662]
- Acid345_3846: two component transcriptional regulator, winged helix family [K07662]
- Acid345_4562: two component transcriptional regulator, winged helix family [K07662]
- Acid345_1153: N-acetylmuramoyl-L-alanine amidase [K01448; EC 3.5.1.28]
- Acid345_2507: cell wall hydrolase/autolysin [K01448; EC 3.5.1.28]
- Acid345_3298: Peptidase S1C, Do [K04771; EC 3.4.21.107]
- Acid345_1435: Peptidase S1C, Do [K04771; EC 3.4.21.107]
- Acid345_4524: Pdz/Dhr/GlgF [K04771; EC 3.4.21.107]
- Acid345_2561: Peptidylprolyl isomerase [K03767; EC 5.2.1.8]
- Acid345_2580: Peptidylprolyl isomerase [K03767; EC 5.2.1.8]
- Acid345_1698: outer membrane efflux protein [K12340]
- Acid345_1445: outer membrane efflux protein [K12340]
- Acid345_0373: outer membrane efflux protein [K12340]
- Acid345_2551: outer membrane efflux protein [K12340]
- Acid345_0235: acyl-[acyl-carrier-protein]--UDP-N-acetylglucosamine O-acyltransferase [K00677; EC 2.3.1.129]
